AMP biosynthesis via salvage pathway in Flagellimonas eckloniae

Class: Purine metabolism. Proteins placed by automatic annotation (unreviewed entries).

Sub-pathway: AMP from ADP
Step 1 of 1: adenylate kinase (EC 2.7.4.3). Genes: adk (AAY42_15920, A0A0N8WGL1)
  AMP + ATP = 2 ADP [RHEA:12973]

Sub-pathway: AMP from adenine
Step 1 of 1: adenine phosphoribosyltransferase (EC 2.4.2.7). Genes: apt (AAY42_17335, A0A0Q1C2I5)
  AMP + diphosphate = 5-phospho-alpha-D-ribose 1-diphosphate + adenine [RHEA:16609]
